Pathway: Base excision repair - Campylobacter vicugnae
KEGG pathway camz03410
Organism: Campylobacter vicugnae (Prokaryotes > Bacteria > Campylobacterota > Campylobacter)
The steps and any description are KEGG's general ones. This genome's genes are matched to them by orthology.
Class: Genetic Information Processing > Replication and repair

## Genes
  nth (CVIC12175_0965): endonuclease III [K10773; EC 3.2.2.-, 4.2.99.18]
  ung (CVIC12175_0038): uracil-DNA glycosylase, family 1 [K03648; EC 3.2.2.27]
  CVIC12175_0551: uracil-DNA glycosylase family protein [K21929; EC 3.2.2.27]
  xth (CVIC12175_1427): exodeoxyribonuclease III (exonuclease III) [K01142; EC 3.1.11.2]
  nfo (CVIC12175_0016): endonuclease IV [K01151; EC 3.1.21.2]
  recJ (CVIC12175_1510): single-stranded DNA-specific exonuclease [K07462; EC 3.1.-.-]
  ligA (CVIC12175_0865): DNA ligase, NAD-dependent [K01972; EC 6.5.1.2]
